# Phosphotransferase system (PTS) - Enterococcus rotai
KEGG pathway erx02060
Organism: Enterococcus rotai (Prokaryotes > Bacteria > Bacilli > Enterococcus)
Derived from the reference map by orthology, which does not show that the pathway is active here.
Only part of this genome's gene assignments is listed here.
Class: Environmental Information Processing > Membrane transport

The phosphoenolpyruvate (PEP)-dependent phosphotransferase system (PTS) is a major mechanism used by bacteria for uptake of carbohydrates, particularly hexoses, hexitols, and disaccharides, where the source of energy is from PEP. The PTS consists of two general components, enzyme I (EI) and histidine phosphocarrier protein (HPr), and of membrane-bound sugar specific permeases (enzymes II). Each enzyme II (EII) complex consists of one or two hydrophobic integral membrane domains (domains C and D) and two hydrophilic domains (domains A and B). EII complexes may exist as distinct proteins or as a single multidomain protein. The PTS catalyzes the uptake of carbohydrates and their conversion into their respective phosphoesters during transport. There are four successive phosphoryl transfers in the PTS. Initial autophosphorylation of EI, using PEP as a substrate, is followed by transfer of the phosphoryl group from EI to HPr. EIIA catalyzes the self-phosphoryl transfer from HPr after which the phosphoryl group is transferred to histidine or cysteine residues of EIIB. The sugar is transported through the membrane-bound EIIC and is phosphorylated by the appropriate sugar-specific EIIB.

Interactions and regulation (reference wiring, genes placed by orthology)
* D-Mannose is linked to ATZ35_05985 [manY] (relation type not given).
* ATZ35_05985 [manY] is linked to D-Mannose 6-phosphate (relation type not given).
* Arbutin/Salicin is linked to ATZ35_02910 [bglF]/ATZ35_07830 [bglF] (relation type not given).
* ATZ35_02910 [bglF]/ATZ35_07830 [bglF] is linked to Arbutin 6-phosphate/Salicin 6-phosphate (relation type not given).
* Galactitol is linked to ATZ35_05470 [gatA] (relation type not given).
* ATZ35_05470 [gatA] is linked to Galactitol 1-phosphate (relation type not given).
* Ascorbate is linked to ATZ35_02210 [ulaA] (relation type not given).
* ATZ35_02210 [ulaA] is linked to L-Ascorbate 6-phosphate (relation type not given).
* Cellobiose/Chitobiose is linked to the complex of ATZ35_04805 [celB] group (ATZ35_04805 [celB], ATZ35_08475 [celB], ATZ35_09175 [celB], ATZ35_09990 [celB]) + ATZ35_09165 [celA] (relation type not given).
* The complex of ATZ35_04805 [celB] group + ATZ35_09165 [celA] is linked to N,N'-Diacetylchitobiose 6'-phosphate/6-Phospho-beta-D-glucosyl-(1,4)-D-glucose (relation type not given).

Genes
* ATZ35_02910: PTS beta-glucoside transporter subunit EIIBCA [K02757; EC 2.7.1.-]
* ATZ35_07830: PTS beta-glucoside transporter subunit EIIBCA [K02757; EC 2.7.1.-]
* ATZ35_09165: PTS sugar transporter subunit IIB [K02760; EC 2.7.1.196, 2.7.1.205]
* ATZ35_04805: PTS sugar transporter subunit IIBC [K02761]
* ATZ35_08475: oligo-beta-mannoside permease IIC protein [K02761]
* ATZ35_09175: PTS lactose transporter subunit IIC [K02761]
* ATZ35_09990: PTS sugar transporter subunit IID [K02761]
* ATZ35_05470: PTS sugar transporter subunit IIA [K02773; EC 2.7.1.200]
* ATZ35_05985: PTS sorbose transporter subunit IIC [K02795]
* ATZ35_02210: PTS ascorbate transporter subunit IIC [K03475]
